FMN biosynthesis in Onychostoma macrolepis

Class: Cofactor biosynthesis. Proteins placed by automatic annotation (unreviewed entries).

Sub-pathway: FMN from riboflavin (ATP route)
Step 1 of 1: riboflavin kinase (EC 2.7.1.26). Genes: G5714_008979 (A0A7J6CQV6)
  riboflavin + ATP = FMN + ADP + H(+) [RHEA:14357]
